Organism: Caballeronia fortuita. Proteins placed by automatic annotation (unreviewed entries).

Member: 3-hydroxyacyl-CoA dehydrogenase (EC 1.1.1.35). Genes: AWB77_00647 (A0A157ZE64), AWB77_02181 (A0A158AW08), AWB77_05399 (A0A158DIF0)
  a (3S)-3-hydroxyacyl-CoA + NAD(+) = a 3-oxoacyl-CoA + NADH + H(+) [RHEA:22432]

Pathway: fatty acid beta-oxidation (lipid metabolism) in Caballeronia fortuita.
